A KEGG organism pathway
Organism: Lachancea thermotolerans (Eukaryotes > Fungi > Ascomycetes > Saccharomycetes)
Genes are placed on KEGG's reference pathway by orthology. The organism may not use every step.

Reaction sequence 1
1. L-Glutamate => gamma-L-Glutamyl-L-cysteine. ATP + L-Glutamate + L-Cysteine <=> ADP + Orthophosphate + gamma-L-Glutamyl-L-cysteine (R00894, EC 6.3.2.2). Catalysed by glutamate---cysteine ligase catalytic subunit: KLTH0D03322g.
2. gamma-L-Glutamyl-L-cysteine => Glutathione. ATP + gamma-L-Glutamyl-L-cysteine + Glycine <=> ADP + Orthophosphate + Glutathione (R00497, EC 6.3.2.3). Catalysed by glutathione synthase: KLTH0D02398g.

Further reactions
* 5-Oxoproline => L-Glutamate. ATP + 5-Oxoproline + 2 H2O <=> ADP + Orthophosphate + L-Glutamate (R00251, EC 3.5.2.9). Catalysed by 5-oxoprolinase (ATP-hydrolysing): KLTH0B10032g, KLTH0E00484g.
* NADPH + Glutathione disulfide => NADP+ + Glutathione. 2 Glutathione + NADP+ <=> Glutathione disulfide + NADPH + H+ (R00115, EC 1.8.1.7). Catalysed by glutathione reductase (NADPH): KLTH0E13200g.
* Glutathione => Cys-Gly + L-Glutamate. Glutathione + H2O <=> Cys-Gly + L-Glutamate (R00494, EC 3.4.19.13). Catalysed by gamma-glutamyltranspeptidase / glutathione hydrolase: KLTH0H07062g.
* Cys-Gly => Glycine + L-Cysteine. Cys-Gly + H2O <=> L-Cysteine + Glycine (R00899, EC 3.4.13.-). Catalysed by Cys-Gly metallodipeptidase DUG1: KLTH0G00990g.
* Glutathione + L-Amino acid => (5-L-Glutamyl)-L-amino acid + Cys-Gly. Glutathione + L-Amino acid <=> Cys-Gly + (5-L-Glutamyl)-L-amino acid (R01262, EC 2.3.2.2). Catalysed by gamma-glutamyltranspeptidase / glutathione hydrolase: KLTH0H07062g.
* RX + Glutathione => R-S-Glutathione. RX + Glutathione <=> Halide + R-S-Glutathione (R03522, EC 2.5.1.18). Catalysed by glutathione S-transferase: KLTH0B08360g, KLTH0E16786g; glutathione dehydrogenase/transferase: KLTH0F17622g.
* R-S-Glutathione => R-S-Cysteinylglycine + L-Glutamate. R-S-Glutathione + H2O <=> R-S-Cysteinylglycine + L-Glutamate (R03916, EC 2.3.2.2). Catalysed by gamma-glutamyltranspeptidase / glutathione hydrolase: KLTH0H07062g.
* R-S-Cysteinylglycine => S-Substituted L-cysteine + Glycine. R-S-Cysteinylglycine + H2O <=> S-Substituted L-cysteine + Glycine (R04951, EC 3.4.13.-). Catalysed by Cys-Gly metallodipeptidase DUG1: KLTH0G00990g.
* Glutathione <=> Cys-Gly + 5-Oxoproline (R11861, EC 4.3.2.7). Catalysed by glutathione-specific gamma-glutamylcyclotransferase: KLTH0G14542g.
* Glutathione => Glutathione disulfide. 2 Glutathione + ROOH <=> Glutathione disulfide + H2O + ROH (R12578, EC 1.11.1.27). Catalysed by glutaredoxin/glutathione-dependent peroxiredoxin: KLTH0C06798g.
* Spermidine => Spermine. S-Adenosylmethioninamine + Spermidine <=> 5'-Methylthioadenosine + Spermine (R02869, EC 2.5.1.22). Catalysed by spermine synthase: KLTH0G11484g.
* Tryparedoxin => Tryparedoxin disulfide. 2'-Deoxyribonucleoside diphosphate + Tryparedoxin disulfide + H2O <=> Ribonucleoside diphosphate + Tryparedoxin (R08363, EC 1.17.4.1). Catalysed by ribonucleoside-diphosphate reductase subunit M1: KLTH0A04686g, KLTH0D09922g; ribonucleoside-diphosphate reductase subunit M2: KLTH0B03938g.
* Trypanothione => Trypanothione disulfide. 2'-Deoxyribonucleoside diphosphate + Trypanothione disulfide + H2O <=> Ribonucleoside diphosphate + Trypanothione (R08364, EC 1.17.4.1). Catalysed by ribonucleoside-diphosphate reductase subunit M1: KLTH0A04686g, KLTH0D09922g; ribonucleoside-diphosphate reductase subunit M2: KLTH0B03938g.
* NADP+ => NADPH. Isocitrate + NADP+ <=> 2-Oxoglutarate + CO2 + NADPH + H+ (R00267, EC 1.1.1.42). Catalysed by isocitrate dehydrogenase: KLTH0D14476g, KLTH0H12012g.
* NADP+ => NADPH. 6-Phospho-D-gluconate + NADP+ <=> D-Ribulose 5-phosphate + CO2 + NADPH + H+ (R01528, EC 1.1.1.44). Catalysed by 6-phosphogluconate dehydrogenase: KLTH0B08668g.
* NADP+ => NADPH. beta-D-Glucose 6-phosphate + NADP+ <=> D-Glucono-1,5-lactone 6-phosphate + NADPH + H+ (R02736, EC 1.1.1.363, 1.1.1.49). Catalysed by glucose-6-phosphate 1-dehydrogenase: KLTH0H00374g.
* L-Ornithine => Putrescine. L-Ornithine <=> Putrescine + CO2 (R00670, EC 4.1.1.17). Catalysed by ornithine decarboxylase: KLTH0D15114g.
* Putrescine => Spermidine. S-Adenosylmethioninamine + Putrescine <=> 5'-Methylthioadenosine + Spermidine (R01920, EC 2.5.1.16). Catalysed by spermidine synthase: KLTH0F10560g.
* Cadaverine => Aminopropylcadaverine. S-Adenosylmethioninamine + Cadaverine <=> 5'-Methylthioadenosine + Aminopropylcadaverine (R08359, EC 2.5.1.16). Catalysed by spermidine synthase: KLTH0F10560g.

This pathway is Glutathione metabolism - Lachancea thermotolerans.
KEGG pathway lth00480
Class: Metabolism > Metabolism of other amino acids
